# Xylene degradation - Natronorubrum daqingense
KEGG pathway hda00622
Organism: Natronorubrum daqingense (Prokaryotes > Archaea > Methanobacteriota > Natronorubrum)
Genes are placed on KEGG's reference pathway by orthology. The organism may not use every step.
Class: Metabolism > Xenobiotics biodegradation and metabolism

Reactions
- 4-Methylcatechol => 2-Hydroxy-5-methyl-cis,cis-muconic semialdehyde. 4-Methylcatechol + Oxygen <=> 2-Hydroxy-5-methyl-cis,cis-muconic semialdehyde (R05295, EC 1.13.11.2). Catalysed by catechol 2,3-dioxygenase: BB347_12120.
- 2,3-Dihydroxytoluene => 2-Hydroxy-6-keto-2,4-heptadienoate. 2,3-Dihydroxytoluene + Oxygen <=> 2-Hydroxy-6-keto-2,4-heptadienoate (R04089, EC 1.13.11.2). Catalysed by catechol 2,3-dioxygenase: BB347_12120.
